Organism: Microbacterium testaceum StLB037, genome GCF_000202635.1 (Actinomycetota); 5 of 10 orthologous groups of one pathway present.

- AcoB, Pyruvate/2-oxoglutarate/acetoin dehydrogenase complex, dehydrogenase (E1) component, beta subunit (COG0022; EC 1.2.4.1): MTES_RS01075 (WP_013583311.1, 330 aa), MTES_RS08095 (WP_080575495.1, 321 aa), MTES_RS17930 (WP_013586699.1, 333 aa)
  N(6)-[(R)-lipoyl]-L-lysyl-[protein] + pyruvate + H(+) = N(6)-[(R)-S(8)-acetyldihydrolipoyl]-L-lysyl-[protein] + CO2
- AceF, Pyruvate/2-oxoglutarate dehydrogenase complex, dihydrolipoamide acyltransferase (E2) component (COG0508; EC 2.3.1.12): MTES_RS01080 (WP_013583312.1, 396 aa), MTES_RS02465 (WP_013583596.1, 1225 aa), MTES_RS08100 (WP_013584752.1, 444 aa), MTES_RS17130 (WP_013586543.1, 570 aa), MTES_RS17925 (WP_013586698.1, 515 aa)
  N(6)-[(R)-dihydrolipoyl]-L-lysyl-[protein] + acetyl-CoA = N(6)-[(R)-S(8)-acetyldihydrolipoyl]-L-lysyl-[protein] + CoA
- AcoA, TPP-dependent pyruvate or acetoin dehydrogenase subunit alpha (COG1071; EC 1.2.4.1): MTES_RS01070 (WP_013583310.1, 365 aa), MTES_RS08090 (WP_013584750.1, 376 aa), MTES_RS17935 (WP_043361691.1, 373 aa)
  N(6)-[(R)-lipoyl]-L-lysyl-[protein] + pyruvate + H(+) = N(6)-[(R)-S(8)-acetyldihydrolipoyl]-L-lysyl-[protein] + CO2
- AceE, Pyruvate dehydrogenase complex, dehydrogenase (E1) component (COG2609; EC 1.2.4.1): MTES_RS17020 (WP_013586521.1, 908 aa)
  N(6)-[(R)-lipoyl]-L-lysyl-[protein] + pyruvate + H(+) = N(6)-[(R)-S(8)-acetyldihydrolipoyl]-L-lysyl-[protein] + CO2
- PDC1, TPP-dependent 2-oxoacid decarboxylase, includes indolepyruvate decarboxylase (COG3961; EC 4.1.1.1): MTES_RS14220 (WP_013585970.1, 554 aa)
  a 2-oxocarboxylate + H(+) = an aldehyde + CO2
Not found in this genome: PorA (COG0674), PorB (COG1013), PorG (COG1014), PorD (COG1144), PflD (COG1882)

Pathway or system: Pyruvate oxidation.
